DTTP biosynthesis in Mycobacterium kumamotonense

Class: Pyrimidine metabolism. Proteins placed by automatic annotation (unreviewed entries).

Member: thymidylate synthase (EC 2.1.1.45). Genes: thyA (ACT18_11800, A0A1B8SFU6)
  dUMP + (6R)-5,10-methylene-5,6,7,8-tetrahydrofolate = 7,8-dihydrofolate + dTMP [RHEA:12104]
Member: thymidylate synthase (FAD) (EC 2.1.1.148). Genes: thyX (ACT18_11770, A0A1B8SFZ6)
  dUMP + (6R)-5,10-methylene-5,6,7,8-tetrahydrofolate + NADPH + H(+) = dTMP + (6S)-5,6,7,8-tetrahydrofolate + NADP(+) [RHEA:29043]
